DNA damage response > base excision repair (BER) > uracil repair DNA glycosylase (UNG)
Oryza sativa ssp. indica, MapMan bin assignment (PLAZA 5.0)

Identifier: 14.5.9
Parent bin: DNA damage response > base excision repair (BER)

Genes assigned to this bin (1):
- OsR498G0409476600.01
